Organism: Flavobacterium salmonis. Proteins placed by automatic annotation (unreviewed entries).

Sub-pathway: 2-dehydro-3-deoxy-D-gluconate from pectin
Step 1 of 5: pectinesterase (EC 3.1.1.11). Genes: FLAT13_00143 (A0A6V6YMJ0), FLAT13_00221 (A0A6V6YPY9)
  [(1->4)-alpha-D-galacturonosyl methyl ester](n) + n H2O = [(1->4)-alpha-D-galacturonosyl](n) + n methanol + n H(+) [RHEA:22380]
Step 4 of 5: 5-dehydro-4-deoxy-D-glucuronate isomerase (EC 5.3.1.17). Genes: kduI (FLAT13_02212, A0A6V6YXU8)
  5-dehydro-4-deoxy-D-glucuronate = 3-deoxy-D-glycero-2,5-hexodiulosonate [RHEA:23896]

Pathway: pectin degradation (glycan metabolism) in Flavobacterium salmonis.
